One subsystem of EMBL GEMs Gracilibacillus lacisalsi DSM 19029, a genome-scale metabolic model of Gracilibacillus lacisalsi DSM 19029: 13 reactions and 15 genes.
The model file names no subsystems; reactions are grouped by the subsystem or pathway that their identifiers have in BiGG, VMH, KEGG or MetaCyc, so a group may be only a fragment of its pathway.

- L-Aspartate + ATP ⇌ 4-Phospho-L-aspartate + ADP in the cytosol. Aspartate kinase (EC 2.7.2.4), encoded by WP_018931651.1 or WP_018932618.1.
- L-Aspartate 4-semialdehyde + NADP+ + Phosphate ⇌ 4-Phospho-L-aspartate + H+ + NADPH in the cytosol. Aspartate-semialdehyde dehydrogenase (EC 1.2.1.11), encoded by WP_018932619.1.
- L-Homoserine + NADP+ ⇌ L-Aspartate 4-semialdehyde + H+ + NADPH in the cytosol. Homoserine dehydrogenase (NADPH) (EC 1.1.1.3), encoded by WP_018930824.1 or WP_083939018.1.
- L-Aspartate 4-semialdehyde + Pyruvate → 2,3-Dihydrodipicolinate + H+ + 2 H2O in the cytosol. Dihydrodipicolinate synthase, encoded by WP_033405163.1.
- 2,3-Dihydrodipicolinate + H+ + NADPH → NADP+ + 2,3,4,5-Tetrahydrodipicolinate in the cytosol. Dihydrodipicolinate reductase (NADPH) (EC 1.3.1.26), encoded by WP_018933729.1.
- H2O + Succinyl-CoA + 2,3,4,5-Tetrahydrodipicolinate → CoA + N-Succinyl-2-L-amino-6-oxoheptanedioate in the cytosol. Tetrahydrodipicolinate succinylase (EC 2.3.1.117), encoded by WP_018930970.1.
- 2-Oxoglutarate + N-Succinyl-LL-2,6-diaminoheptanedioate ⇌ L-Glutamate + N-Succinyl-2-L-amino-6-oxoheptanedioate in the cytosol. Succinyldiaminopimelate transaminase (EC 2.6.1.17), encoded by WP_018931772.1.
- ATP + L-Homoserine → ADP + H+ + O-Phospho-L-homoserine in the cytosol. Homoserine kinase (EC 2.7.1.39), encoded by WP_018930822.1.
- H2O + O-Phospho-L-homoserine → Phosphate + L-Threonine in the cytosol. Threonine synthase (EC 4.2.3.1), encoded by WP_026287195.1.
- H2O + N-Succinyl-LL-2,6-diaminoheptanedioate → LL-2,6-Diaminoheptanedioate + Succinate in the cytosol. Succinyl-diaminopimelate desuccinylase (EC 3.5.1.18), encoded by WP_018931636.1.
- LL-2,6-Diaminoheptanedioate ⇌ Meso-2,6-Diaminoheptanedioate in the cytosol. Diaminopimelate epimerase (EC 5.1.1.7), encoded by WP_018930819.1.
- Meso-2,6-Diaminoheptanedioate + H+ → CO2 + L-Lysine in the cytosol. Diaminopimelate decarboxylase (EC 4.1.1.20), encoded by WP_018931614.1.
- H+ + L-Lysine → 1,5-Diaminopentane + CO2 in the cytosol. Lysine decarboxylase (EC 4.1.1.18), encoded by WP_018934309.1.

Genes: WP_018932619.1, WP_018931651.1, WP_018932618.1, WP_018931614.1, WP_018930819.1, WP_018933729.1, WP_033405163.1, WP_018930824.1, WP_083939018.1, WP_018930822.1, WP_018934309.1, WP_018931636.1, WP_018931772.1, WP_018930970.1, WP_026287195.1

Subsystem: Threonine and Lysine Metabolism